# Cell wall organisation > pectin > homogalacturonan > biosynthesis > GAUT1:GAUT7 galacturonosyltransferase heterodimer > component GAUT1

Organism: Saccharum spontaneum
Source: MapMan bin assignment (PLAZA 5.0)

Genes assigned to this bin (8):
Sspon.01G0026130-1A, Sspon.01G0026130-1P, Sspon.01G0026130-2C, Sspon.01G0026130-3D, Sspon.01G0037640-1B, Sspon.02G0009390-1A, Sspon.02G0009390-3C, Sspon.02G0009390-4D

Identifier: 21.3.1.1.1.1
Parent bin: Cell wall organisation > pectin > homogalacturonan > biosynthesis > GAUT1:GAUT7 galacturonosyltransferase heterodimer
